# RNA degradation - Kingella oralis
KEGG pathway koa03018
Organism: Kingella oralis (Prokaryotes > Bacteria > Betaproteobacteria > Kingella)
Genes are placed on KEGG's reference pathway by orthology. The organism may not use every step.
Only part of this genome's gene assignments is listed here.
Class: Genetic Information Processing > Folding, sorting and degradation

The correct processing, quality control and turnover of cellular RNA molecules are critical to many aspects in the expression of genetic information. In eukaryotes, two major pathways of mRNA decay exist and both pathways are initiated by poly(A) shortening of the mRNA. In the 5' to 3' pathway, this is followed by decapping which then permits the 5' to 3' exonucleolytic degradation of transcripts. In the 3' to 5' pathway, the exosome, a large multisubunit complex, plays a key role. The exosome exists in archaeal cells, too. In bacteria, endoribonuclease E, a key enzyme involved in RNA decay and processing, organizes a protein complex called degradosome. RNase E or R interacts with the phosphate-dependent exoribonuclease polynucleotide phosphorylase, DEAD-box helicases, and additional factors in the RNA-degrading complex.

## Genes
- ppk1 (H3L93_08920): polyphosphate kinase [K00937; EC 2.7.4.1]
- pnp (H3L93_05535): polyribonucleotide nucleotidyltransferase [K00962; EC 2.7.7.8]
- pcnB (H3L93_00550): poly(A) polymerase [K00970; EC 2.7.7.19]
- eno (H3L93_08245): enolase 1/2/3 [K01689; EC 4.2.1.11]
- rho (H3L93_11795): transcription termination factor Rho [K03628]
- recQ (H3L93_12645): DNA helicase RecQ [K03654; EC 5.6.2.4]
- hfq (H3L93_06640): host factor-I protein [K03666]
- dnaK (H3L93_10195): molecular chaperone DnaK [K04043]
- groL (H3L93_08445): chaperonin GroEL [K04077; EC 5.6.1.7]
- rnr (H3L93_07245): ribonuclease R [K12573; EC 3.1.13.1]
- ppk2 (H3L93_11065): polyphosphate kinase [K22468; EC 2.7.4.34]
